Fructose and mannose metabolism in unclassified Christensenellaceae-Catabacteriaceae (metagenomic species pangenome msp_0424)
Subsystem of Gut microbiome atlas model msp_0424, a genome-scale metabolic model of unclassified Christensenellaceae-Catabacteriaceae (metagenomic species pangenome msp_0424). It holds 15 reactions.
The model file names no subsystems; reactions are grouped by the subsystem or pathway that their identifiers have in BiGG, VMH, KEGG or MetaCyc, so a group may be only a fragment of its pathway.

- NADPH + D-Glucose + H+ → NADP + Sorbitol in the cytosol. alpha-D-Glucose:NADP+ 1-oxidoreductase (EC 1.1.1.21), no gene assigned.
- NAD + Sorbitol ⇌ NADH + H+ + D-Fructose in the cytosol. D-Glucitol:NAD+ 2-oxidoreductase (EC 1.1.1.14, 1.1.1.15), no gene assigned.
- D-mannose-6-phosphate ⇌ D-Mannose1-phosphate in the cytosol. D-Mannose 6-phosphate 1,6-phosphomutase (EC 5.4.2.8), no gene assigned.
- GTP + D-Mannose1-phosphate ⇌ PPi + GDP-mannose in the cytosol. GTP:alpha-D-mannose-1-phosphate guanylyltransferase (EC 2.7.7.13), no gene assigned.
- ATP + D-fructose-1-phosphate → ADP + D-fructose-1,6-bisphosphate in the cytosol. ATP:D-fructose-1-phosphate 6-phosphotransferase (EC 2.7.1.56), no gene assigned.
- L-Rhamnose ⇌ L-Rhamnulose in the cytosol. L-Rhamnose ketol-isomerase (EC 5.3.1.14), no gene assigned.
- ATP + L-Rhamnulose ⇌ ADP + L-Rhamnulose 1-phosphate in the cytosol. ATP:L-rhamnulose 1-phosphotransferase (EC 2.7.1.5), no gene assigned.
- D-fructose-1-phosphate → Glycerone-phosphate + D-Glyceraldehyde in the cytosol. D-Fructose 1-phosphate D-glyceraldehyde-3-phosphate-lyase (EC 4.1.2.13), no gene assigned.
- L-Fuculose1-phosphate ⇌ Glycerone-phosphate + L-Lactaldehyde in the cytosol. L-Fuculose-1-phosphate lactaldehyde-lyase (EC 4.1.2.17), no gene assigned.
- L-Fucose ⇌ L-Fuculose in the cytosol. L-Fucose ketol-isomerase (EC 5.3.1.25), no gene assigned.
- ATP + L-Fuculose → ADP + L-Fuculose1-phosphate in the cytosol. ATP:L-fuculose 1-phosphotransferase (EC 2.7.1.51), no gene assigned.
- NADPH + H+ + L-Sorbose 1P → NADP + Sorbitol 6-phosphate in the cytosol. rxn02313 (EC 1.1.1.-), no gene assigned.
- NAD + Sorbitol 6-phosphate ⇌ NADH + H+ + D-fructose-6-phosphate in the cytosol. D-sorbitol-6-phosphate:NAD 2-oxidoreductase (EC 1.1.1.140), no gene assigned.
- NADPH + H+ + GDP-4-dehydro-D-rhamnose → NADP + GDP-L-fucose in the cytosol. GDP-L-fucose:NADP+ 4-oxidoreductase (3,5-epimerizing) (EC 1.1.1.271), no gene assigned.
- NAD + L-Fucose ⇌ NADH + H+ + L-Fucono-1,5-lactone in the cytosol. L-fucose:NAD+ 1-oxidoreductase (EC 1.1.1.122), no gene assigned.